Mycoplasmoides pneumoniae PO1

Carbohydrate-active enzymes of this genome, by CAZy family (locus or protein name [GenBank protein]).
Taxonomy ID: 1233262
Lineage: cellular organisms; Bacteria; Bacillati; Mycoplasmatota; Mycoplasmoidales; Mycoplasmoidaceae; Mycoplasmoides; Mycoplasmoides pneumoniae
GlycosylTransferases (GT) in 3 proteins

GT2 (3): C680_00155 [ALA39069.1]; C680_02720 [ALA39499.1]; C680_00415 [ALA39118.1]